Tetrahydrobiopterin metabolism in Neisseria bacilliformis ATCC BAA 1200
Subsystem of AGORA2 Neisseria bacilliformis ATCC BAA 1200, a genome-scale metabolic model of Neisseria bacilliformis ATCC BAA 1200, version 2.01. It holds 3 reactions and 3 genes.
Reactions are grouped by the subsystem they have in other AGORA2 strains.

1. 6, 7-Dihydropteridine Reductase, EC 1.5.1.34
   6,7-dihydrobiopterin + proton + Nicotinamide adenine dinucleotide - reduced => Nicotinamide adenine dinucleotide + 5,6,7,8-tetrahydrobiopterin  (cytoplasm)
   Genes: HMPREF9123_RS05050 or HMPREF9123_RS07300

2. GTP Cyclohydrolase I, EC 3.5.4.16
   GTP + Water => 7,8-dihydroneopterin 3-triphosphate(4-) + Formate + proton  (cytoplasm)
   Genes: HMPREF9123_RS09330

3. NADPH:6, 7-Dihydropteridine Oxidoreductase Ec:1.5.1.34
   6,7-dihydrobiopterin + proton + Nicotinamide adenine dinucleotide phosphate - reduced => Nicotinamide adenine dinucleotide phosphate + 5,6,7,8-tetrahydrobiopterin  (cytoplasm)
   Genes: HMPREF9123_RS05050 or HMPREF9123_RS07300

Genes: HMPREF9123_RS05050, HMPREF9123_RS07300, HMPREF9123_RS09330